Carbohydrate-active enzymes of one genome, by CAZy family (locus or protein name [GenBank protein]).
Glycoside Hydrolases (GH) in 30 proteins; GlycosylTransferases (GT) in 20 proteins; Carbohydrate Esterases (CE) in 2 proteins; Carbohydrate-Binding Modules (CBM) in 7 proteins

GH1 (9): GLW17_11310 [QGP77329.1]; GLW17_11660 [QGP77389.1]; GLW17_00195 [QGP75379.1]; GLW17_09210 (AscB) [QGP77531.1]; GLW17_02495 (AscB) [QGP75787.1]; GLW17_04465 [QGP76132.1]; GLW17_11545 [QGP77368.1]; GLW17_09770 [QGP77060.1]; GLW17_10640 [QGP77204.1]
GH3 (1): GLW17_05165 [QGP76257.1]
GH4 (1): GLW17_00220 [QGP77437.1]
GH13 (3): GLW17_03385 [QGP75947.1]; GLW17_00105 [QGP75365.1]; GLW17_00100 [QGP75364.1]
GH23 (1): GLW17_10700 [QGP77216.1]
GH25 (1): GLW17_04660 [QGP76166.1]
GH29 (1): GLW17_11655 [QGP77388.1]
GH32 (2): GLW17_00015 [QGP75350.1]; GLW17_05470 [QGP77497.1]
GH65 (2): GLW17_06620 [QGP76526.1]; GLW17_06135 [QGP76433.1]
GH73 (2): GLW17_01620 [QGP77454.1]; GLW17_05085 [QGP76246.1]
GH73+CBM50 (1): GLW17_00690 [QGP75470.1]
GH73+CBM50+CBM50+CBM50+CBM50+CBM50+CBM50 (1): GLW17_06300 [QGP76465.1]
GH170 (2): GLW17_07580 [QGP77514.1]; GLW17_00625 [QGP75458.1]
GT2 (7): GLW17_04965 (fragment) [QGP76223.1]; GLW17_02040 [QGP75708.1]; GLW17_09255 (PgaC) [QGP76971.1]; GLW17_02065 [QGP75713.1]; GLW17_04940 [QGP76218.1]; GLW17_05010 [QGP76232.1]; GLW17_04960 [QGP76222.1]
GT4 (5): GLW17_02035 [QGP75707.1]; GLW17_11080 [QGP77288.1]; GLW17_02060 [QGP75712.1]; GLW17_05025 [QGP76235.1]; GLW17_11075 [QGP77287.1]
GT8 (1): GLW17_06930 [QGP76586.1]
GT26 (1): GLW17_02025 [QGP77458.1]
GT28 (1): GLW17_10030 (MurG) [QGP77108.1]
GT51 (3): GLW17_06260 [QGP76457.1]; GLW17_02540 [QGP75795.1]; GLW17_00705 [QGP75473.1]
GT119 (2): GLW17_01525 [QGP75616.1]; GLW17_06040 [QGP76416.1]
CE4 (1): GLW17_09275 (IcaB) [QGP76974.1]
CE9 (1): GLW17_01645 (NagA) [QGP75638.1]
CBM34+GH13 (1): GLW17_05425 [QGP76306.1]
CBM50 (2): GLW17_10845 [QGP77244.1]; GLW17_10780 [QGP77232.1]
CBM50+GHnc (2): GLW17_07800 [QGP76707.1]; GLW17_07770 [QGP76701.1]

Together, these records describe Tetragenococcus sp. YJ1.